Organism: Lonicera japonica
Source: MapMan bin assignment (PLAZA 5.0)

Genes assigned to this bin (1):
- Lj3A1035G45

MapMan bin: Cell cycle organisation > mitosis and meiosis > metaphase to anaphase transition > Anaphase-Promoting Complex/Cyclosome (APC/C)-dependent ubiquitination > APC/C E3 ubiquitin protein ligase complex > catalytic core subcomplex > scaffold component APC2
Identifier: 13.3.3.1.1.3.1
Parent bin: Cell cycle organisation > mitosis and meiosis > metaphase to anaphase transition > Anaphase-Promoting Complex/Cyclosome (APC/C)-dependent ubiquitination > APC/C E3 ubiquitin protein ligase complex > catalytic core subcomplex
